EMBL GEMs Lactobacillus paucivorans DSM 22467: Starch and sucrose metabolism
Organism: Lactobacillus paucivorans DSM 22467
3 reactions and 3 genes.
The model file names no subsystems; reactions are grouped by the subsystem or pathway that their identifiers have in BiGG, VMH, KEGG or MetaCyc, so a group may be only a fragment of its pathway.

- H2O + Cellobiose -> 2 D-Glucose in the cytosol. Beta-glucosidase (EC 3.2.1.74), encoded by WP_057878547.1.
- H2O + Maltose -> 2 D-Glucose in the cytosol. Alpha glucosidase (EC 3.2.1.20), encoded by WP_057877787.1.
- Maltose + Phosphate -> D-Glucose + Beta D Glucose 1 phosphate in the cytosol. Maltose phosphorylase (EC 2.4.1.8), encoded by WP_057878279.1.

Genes: WP_057878547.1, WP_057877787.1, WP_057878279.1